Organism: Candidatus Methylomirabilis limnetica. Proteins placed by automatic annotation (unreviewed entries).

Sub-pathway: phenylpyruvate from prephenate
Step 1 of 1: prephenate dehydratase (EC 4.2.1.51); chorismate mutase (EC 5.4.99.5). Genes: CLG94_02285 (A0A2T4U0D2)
  prephenate + H(+) = 3-phenylpyruvate + CO2 + H2O [RHEA:21648]
  chorismate = prephenate [RHEA:13897]

Pathway: L-phenylalanine biosynthesis (amino-acid biosynthesis) in Candidatus Methylomirabilis limnetica.
